Organism: Flavobacterium micromati. Proteins placed by automatic annotation (unreviewed entries).

Member: aldose 1-epimerase (EC 5.1.3.3). Genes: SAMN05444372_104219 (A0A1M5IS84)
  alpha-D-glucose = beta-D-glucose [RHEA:10264]

Pathway: hexose metabolism (carbohydrate metabolism) in Flavobacterium micromati.
